# Phospholipase D signaling pathway - Ursus arctos (brown bear)
KEGG pathway uah04072
Organism: Ursus arctos (brown bear) (Eukaryotes > Animals > Mammals > Carnivora)
Projected from a reference pathway through KEGG orthologs, so not all of it need apply to this organism.
Class: Environmental Information Processing > Signal transduction

Phospholipase D (PLD) is an essential enzyme responsible for the production of the lipid second messenger phosphatidic acid (PA), which is involved in fundamental cellular processes, including membrane trafficking, actin cytoskeleton remodeling, cell proliferation and cell survival. PLD activity can be stimulated by a large number of cell surface receptors and is elaborately regulated by intracellular factors, including protein kinase C isoforms, small GTPases of the ARF, Rho and Ras families and the phosphoinositide, phosphatidylinositol 4,5-bisphosphate (PIP2). The PLD-produced PA activates signaling proteins and acts as a node within the membrane to which signaling proteins translocate. Several signaling proteins, including Raf-1 and mTOR, directly bind PA to mediate translocation or activation, respectively.

## Interactions and regulation (reference wiring, genes placed by orthology)
Key: -> activation, -| inhibition, => induced expression, =| repressed expression, --- binding, -+- dissociation, ..> indirect effect, -/- lost interaction, ... state change.
EGF -> EGFR group (EGFR, PDGFRA, PDGFRB, KIT, INSR)
EGFR group -> GRB2; SHC1 group (SHC1, SHC2, SHC3, SHC4); GAB1/GAB2; PTPN11/113270688 [PTPN11]; PIK3CA group (PIK3CA, PIK3CD, PIK3CB, PIK3R2, PIK3R3, PIK3R1)
SHC1 group -> SOS2/SOS1
SOS2/SOS1 -> KRAS group (KRAS, NRAS, MRAS, RRAS, RRAS2, 113257418 [HRAS])
KRAS group -> RALGDS group (RALGDS, 113249103 [RALGDS], 113249140 [RALGDS], 113247941 [RALGDS], 113250009 [RALGDS])
RALGDS group -> RALA/RALB
RALA/RALB -> PLD2/PLD1
PLD2/PLD1 -> Phosphatidate
Phosphatidate -> MTOR; SPHK2/SPHK1; RAF1; PIP5K1C/PIP5K1A/PIP5K1B
RAF1 -> MAP2K1/MAP2K2 (phosphorylation)
MAP2K1/MAP2K2 -> MAPK3/MAPK1 (phosphorylation)
SPHK2/SPHK1 -> Sphingosine 1-phosphate
PIP5K1C/PIP5K1A/PIP5K1B -> 1-Phosphatidyl-D-myo-inositol 4,5-bisphosphate
1-Phosphatidyl-D-myo-inositol 4,5-bisphosphate -> PLD2/PLD1
GRB2 -> SOS2/SOS1
PTPN11/113270688 [PTPN11] -> SOS2/SOS1
GAB1/GAB2 -> SOS2/SOS1
PIK3CA group -> Phosphatidylinositol-3,4,5-trisphosphate
Phosphatidylinositol-3,4,5-trisphosphate -> AKT1/AKT2/AKT3; ARF1/ARF6/113265314 [ARF1_2]; RHOA
AKT1/AKT2/AKT3 -| TSC1/TSC2 (phosphorylation)
TSC1/TSC2 -| RHEB
RHEB -> MTOR
RHOA -> PLD2/PLD1
ARF1/ARF6/113265314 [ARF1_2] -> PLD2/PLD1
PDGFA group (PDGFA, PDGFB, PDGFD, PDGFC, 113248512 [PDGFA]) -> EGFR group
KITLG -> EGFR group
INS -> EGFR group
PLCG1/PLCG2 -> D-myo-Inositol 1,4,5-trisphosphate; Diacylglycerol
Diacylglycerol -> PRKCA
PRKCA -> PLD2/PLD1
F2 -> AGTR1 group (AGTR1, F2RL1, GRM1, GRM2, GRM3, GRM4, GRM5, GRM6, GRM7, AVPR1A, AVPR1B, AVPR2, LPAR1, LPAR2, LPAR4, LPAR5, LPAR6, PTGFR, CXCR1, CXCR2, 113263666 [GRM8])
AGTR1 group -> PLCB3 group (PLCB3, PLCB1, PLCB4, PLCB2) (indirect effect)
AGTR1 group -> GNA12; GNA13; GNAS/113258223 [GNAS]
GNA12 -> PTK2B
PTK2B -> RHOA
PLCB3 group -> Diacylglycerol
GNAS/113258223 [GNAS] -> ADCY1 group (ADCY1, ADCY2, ADCY3, ADCY4, ADCY5, ADCY6, ADCY7, ADCY8, ADCY9)
ADCY1 group -> 3',5'-Cyclic AMP
3',5'-Cyclic AMP -> RAPGEF3/RAPGEF4
RAPGEF3/RAPGEF4 -> RRAS/RRAS2
RRAS/RRAS2 -> PLD2/PLD1
GNA13 -> PIK3CG/PIK3R6/PIK3R5
PIK3CG/PIK3R6/PIK3R5 -> Phosphatidylinositol-3,4,5-trisphosphate
Phosphatidylinositol-3,4,5-trisphosphate -> CYTH2 group (CYTH2, CYTH1, CYTH4, CYTH3)
CYTH2 group -> ARF1/113265314 [ARF1_2]
ARF1/113265314 [ARF1_2] -> PLD2/PLD1
AGT -> AGTR1 group
113267145 [IGH] -> FCER1A group (FCER1A, MS4A2, FCER1G, 113249061 [MS4A2], 113249063 [MS4A2])
FCER1A group -> FYN; SYK
FYN -> GAB2 (phosphorylation)
GAB2 -> PIK3CA group
SYK -> GAB2 (phosphorylation)
AVP -> AGTR1 group
Prostaglandin F2alpha -> AGTR1 group
1-Acyl-sn-glycerol 3-phosphate -> AGTR1 group
L-Glutamate -> AGTR1 group
CXCL8 -> AGTR1 group

## Genes
EGF (113255562): pro-epidermal growth factor isoform X1 [K04357]
113248512: platelet-derived growth factor subunit A isoform X1 [K04359]
PDGFA (113248525): platelet-derived growth factor subunit A isoform X1 [K04359]
PDGFB (113241764): platelet-derived growth factor subunit B isoform X1 [K17386]
PDGFD (113260127): platelet-derived growth factor D isoform X1 [K05450]
PDGFC (113255787): platelet-derived growth factor C isoform X1 [K05450]
KITLG (113256194): kit ligand isoform X1 [K05461]
INS (113243960): insulin [K04526]
EGFR (113257444): epidermal growth factor receptor isoform X1 [K04361; EC 2.7.10.1]
PDGFRA (113262493): platelet-derived growth factor receptor alpha isoform X1 [K04363; EC 2.7.10.1]
PDGFRB (113263944): platelet-derived growth factor receptor beta isoform X1 [K05089; EC 2.7.10.1]
KIT (113262502): mast/stem cell growth factor receptor Kit isoform X1 [K05091; EC 2.7.10.1]
INSR (113242935): insulin receptor isoform X1 [K04527; EC 2.7.10.1]
GRB2 (113244637): growth factor receptor-bound protein 2 [K04364]
GAB1 (113255714): GRB2-associated-binding protein 1 isoform X1 [K09593]
GAB2 (113269369): GRB2-associated-binding protein 2 isoform X1 [K08091]
SHC1 (113245295): SHC-transforming protein 1 isoform X1 [K06279]
SHC2 (113242690): SHC-transforming protein 2 isoform X1 [K17447]
SHC3 (113270120): SHC-transforming protein 3 [K17448]
SHC4 (113269597): SHC-transforming protein 4 [K17449]
PTPN11 (113266983): tyrosine-protein phosphatase non-receptor type 11 [K07293; EC 3.1.3.48]
113270688: tyrosine-protein phosphatase non-receptor type 11-like [K07293; EC 3.1.3.48]
SOS2 (113266205): son of sevenless homolog 2 isoform X1 [K03099]
SOS1 (113241630): LOW QUALITY PROTEIN: son of sevenless homolog 1 [K03099]
113257418: GTPase HRas-like [K02833]
KRAS (113257792): GTPase KRas isoform X1 [K07827]
NRAS (113244394): GTPase NRas isoform X2 [K07828]
MRAS (113253984): ras-related protein M-Ras isoform X1 [K07831]
RRAS (113243291): ras-related protein R-Ras isoform X1 [K07829]
RRAS2 (113246246): ras-related protein R-Ras2 isoform X1 [K07830]
RALGDS (113266555): ral guanine nucleotide dissociation stimulator isoform X1 [K08732]
113249103: ral guanine nucleotide dissociation stimulator-like isoform X1 [K08732]
113249140: ral guanine nucleotide dissociation stimulator-like [K08732]
113247941: ral guanine nucleotide dissociation stimulator-like isoform X1 [K08732]
113250009: ral guanine nucleotide dissociation stimulator-like [K08732]
RALA (113258228): ras-related protein Ral-A isoform X1 [K07834]
RALB (113263462): ras-related protein Ral-B [K07835]
PIK3CA (113254799): phosphatidylinositol 4,5-bisphosphate 3-kinase catalytic subunit alpha isoform [K00922; EC 2.7.1.153]
PIK3CD (113270537): phosphatidylinositol 4,5-bisphosphate 3-kinase catalytic subunit delta isoform isoform X1 [K00922; EC 2.7.1.153]
PIK3CB (113253989): phosphatidylinositol 4,5-bisphosphate 3-kinase catalytic subunit beta isoform isoform X1 [K00922; EC 2.7.1.153]
PIK3R2 (113256705): phosphatidylinositol 3-kinase regulatory subunit beta [K02649]
PIK3R3 (113254730): phosphatidylinositol 3-kinase regulatory subunit gamma isoform X2 [K02649]
PIK3R1 (113255266): phosphatidylinositol 3-kinase regulatory subunit alpha isoform X1 [K02649]
AKT1 (113267192): RAC-alpha serine/threonine-protein kinase isoform X1 [K04456; EC 2.7.11.1]
AKT2 (113243572): RAC-beta serine/threonine-protein kinase isoform X2 [K04456; EC 2.7.11.1]
AKT3 (113262966): RAC-gamma serine/threonine-protein kinase isoform X1 [K04456; EC 2.7.11.1]
TSC1 (113266547): hamartin isoform X1 [K07206]
TSC2 (113245080): LOW QUALITY PROTEIN: tuberin [K07207]
RHEB (113241493): GTP-binding protein Rheb isoform X1 [K07208]
MTOR (113270510): serine/threonine-protein kinase mTOR [K07203; EC 2.7.11.1]
RHOA (113256876): transforming protein RhoA [K04513]
ARF1 (113247486): ADP-ribosylation factor 1 [K07937]
113265314: ADP-ribosylation factor 2 [K07937]
ARF6 (113266201): ADP-ribosylation factor 6 [K07941]
PLCG1 (113258609): 1-phosphatidylinositol 4,5-bisphosphate phosphodiesterase gamma-1 isoform X1 [K01116; EC 3.1.4.11]
PLCG2 (113252535): 1-phosphatidylinositol 4,5-bisphosphate phosphodiesterase gamma-2 isoform X1 [K05859; EC 3.1.4.11]
113267145: uncharacterized protein LOC113267145 [K06856]
FCER1A (113246733): high affinity immunoglobulin epsilon receptor subunit alpha [K08089]
113249061: membrane-spanning 4-domains subfamily A member 3-like [K08090]
113249063: membrane-spanning 4-domains subfamily A member 3-like [K08090]
MS4A2 (113249070): high affinity immunoglobulin epsilon receptor subunit beta [K08090]
FCER1G (113246719): high affinity immunoglobulin epsilon receptor subunit gamma [K07983]
FYN (113264721): tyrosine-protein kinase Fyn isoform X1 [K05703; EC 2.7.10.2]
SYK (113270132): tyrosine-protein kinase SYK isoform X1 [K05855; EC 2.7.10.2]
PRKCA (113265250): protein kinase C alpha type isoform X2 [K02677; EC 2.7.11.13]
PLD2 (113271085): phospholipase D2 [K01115; EC 3.1.4.4]
PLD1 (113255060): phospholipase D1 isoform X1 [K01115; EC 3.1.4.4]
PLA2G4A (113262763): cytosolic phospholipase A2 [K16342; EC 3.1.1.4]
PLA2G4F (113241915): cytosolic phospholipase A2 zeta [K16342; EC 3.1.1.4]
PLA2G4D (113241916): cytosolic phospholipase A2 delta [K16342; EC 3.1.1.4]
PLA2G4E (113241996): cytosolic phospholipase A2 epsilon isoform X1 [K16342; EC 3.1.1.4]
AGPAT1 (113243756): 1-acyl-sn-glycerol-3-phosphate acyltransferase alpha [K13509; EC 2.3.1.51]
113248579: uncharacterized protein LOC113248579 isoform X1 [K13509; EC 2.3.1.51]
AGPAT2 (113248634): 1-acyl-sn-glycerol-3-phosphate acyltransferase beta isoform X1 [K13509; EC 2.3.1.51]
AGPAT3 (113252880): 1-acyl-sn-glycerol-3-phosphate acyltransferase gamma [K13523; EC 2.3.1.51, 2.3.1.-]
AGPAT4 (113259630): 1-acyl-sn-glycerol-3-phosphate acyltransferase delta [K13523; EC 2.3.1.51, 2.3.1.-]
AGPAT5 (113262188): 1-acyl-sn-glycerol-3-phosphate acyltransferase epsilon [K19007; EC 2.3.1.51]
SPHK2 (113243339): sphingosine kinase 2 isoform X1 [K04718; EC 2.7.1.91]
SPHK1 (113244597): sphingosine kinase 1 isoform X1 [K04718; EC 2.7.1.91]
RAF1 (113257190): RAF proto-oncogene serine/threonine-protein kinase isoform X2 [K04366; EC 2.7.11.1]
MAP2K1 (113240885): dual specificity mitogen-activated protein kinase kinase 1 isoform X1 [K04368; EC 2.7.12.2]
MAP2K2 (113242822): dual specificity mitogen-activated protein kinase kinase 2 [K04369; EC 2.7.12.2]
MAPK3 (113267646): LOW QUALITY PROTEIN: mitogen-activated protein kinase 3 [K04371; EC 2.7.11.24]
MAPK1 (113247020): mitogen-activated protein kinase 1 [K04371; EC 2.7.11.24]
PIP5K1C (113242809): phosphatidylinositol 4-phosphate 5-kinase type-1 gamma isoform X1 [K00889; EC 2.7.1.68]
PIP5K1A (113246140): phosphatidylinositol 4-phosphate 5-kinase type-1 alpha isoform X6 [K00889; EC 2.7.1.68]
PIP5K1B (113270193): phosphatidylinositol 4-phosphate 5-kinase type-1 beta isoform X1 [K00889; EC 2.7.1.68]
DGKH (113251371): diacylglycerol kinase eta isoform X1 [K00901; EC 2.7.1.107]
DGKK (113265962): diacylglycerol kinase kappa [K00901; EC 2.7.1.107]
DGKZ (113264988): diacylglycerol kinase zeta isoform X1 [K00901; EC 2.7.1.107]
DGKE (113268844): diacylglycerol kinase epsilon isoform X1 [K00901; EC 2.7.1.107]
DGKI (113264725): diacylglycerol kinase iota [K00901; EC 2.7.1.107]
DGKA (113256448): diacylglycerol kinase alpha isoform X1 [K00901; EC 2.7.1.107]
DGKG (113253969): diacylglycerol kinase gamma isoform X1 [K00901; EC 2.7.1.107]
DGKD (113250329): diacylglycerol kinase delta isoform X1 [K00901; EC 2.7.1.107]
DGKB (113260862): diacylglycerol kinase beta isoform X2 [K00901; EC 2.7.1.107]
DGKQ (113245709): diacylglycerol kinase theta isoform X1 [K00901; EC 2.7.1.107]
PLPP2 (113242688): phospholipid phosphatase 2 isoform X2 [K01080; EC 3.1.3.4, 3.1.3.113, 3.1.3.114, 3.1.3.115]
PLPP3 (113254620): phospholipid phosphatase 3 [K01080; EC 3.1.3.4, 3.1.3.113, 3.1.3.114, 3.1.3.115]
PLPP1 (113255329): phospholipid phosphatase 1 isoform X1 [K01080; EC 3.1.3.4, 3.1.3.113, 3.1.3.114, 3.1.3.115]
F2 (113264978): prothrombin [K01313; EC 3.4.21.5]
AGT (113259044): angiotensinogen [K09821]
AVP (113258187): vasopressin-neurophysin 2-copeptin [K05242]
CXCL8 (113263279): interleukin-8 [K10030]
AGTR1 (113254038): type-1 angiotensin II receptor [K04166]
F2RL1 (113255187): proteinase-activated receptor 2 isoform X1 [K03914]
GRM1 (113259527): metabotropic glutamate receptor 1 isoform X1 [K04603]
GRM2 (113256929): metabotropic glutamate receptor 2 isoform X2 [K04605]
GRM3 (113259411): metabotropic glutamate receptor 3 [K04606]
GRM4 (113243819): metabotropic glutamate receptor 4 isoform X1 [K04607]
GRM5 (113269419): metabotropic glutamate receptor 5 isoform X1 [K04604]
GRM6 (113261566): metabotropic glutamate receptor 6 [K04608]
GRM7 (113256634): metabotropic glutamate receptor 7 isoform X2 [K04609]
113263666: metabotropic glutamate receptor 8-like [K04610]
AVPR1A (113256343): vasopressin V1a receptor [K04226]
AVPR1B (113242430): vasopressin V1b receptor [K04227]
AVPR2 (113247864): vasopressin V2 receptor [K04228]
LPAR1 (113260324): lysophosphatidic acid receptor 1 isoform X1 [K04289]
LPAR2 (113256760): lysophosphatidic acid receptor 2 [K04291]
LPAR4 (113242104): lysophosphatidic acid receptor 4 [K04275]
LPAR5 (113257973): lysophosphatidic acid receptor 5 [K08390]
LPAR6 (113251326): lysophosphatidic acid receptor 6 [K04273]
PTGFR (113254495): prostaglandin F2-alpha receptor [K04262]
CXCR1 (113250470): C-X-C chemokine receptor type 1 [K04175]
CXCR2 (113250472): C-X-C chemokine receptor type 2 [K05050]
PLCB3 (113244175): 1-phosphatidylinositol 4,5-bisphosphate phosphodiesterase beta-3 [K05858; EC 3.1.4.11]
PLCB1 (113258243): 1-phosphatidylinositol 4,5-bisphosphate phosphodiesterase beta-1 isoform X1 [K05858; EC 3.1.4.11]
PLCB4 (113258346): 1-phosphatidylinositol 4,5-bisphosphate phosphodiesterase beta-4 [K05858; EC 3.1.4.11]
PLCB2 (113242038): 1-phosphatidylinositol 4,5-bisphosphate phosphodiesterase beta-2 isoform X1 [K05858; EC 3.1.4.11]
GNA12 (113267979): guanine nucleotide-binding protein subunit alpha-12 [K04346]
PTK2B (113269957): LOW QUALITY PROTEIN: protein-tyrosine kinase 2-beta [K05871; EC 2.7.10.2]
GNA13 (113265242): guanine nucleotide-binding protein subunit alpha-13 [K04639]
PIK3CG (113258627): phosphatidylinositol 4,5-bisphosphate 3-kinase catalytic subunit gamma isoform isoform X1 [K21289; EC 2.7.1.153]
PIK3R6 (113271195): phosphoinositide 3-kinase regulatory subunit 6 [K21290]
PIK3R5 (113271196): phosphoinositide 3-kinase regulatory subunit 5 isoform X1 [K21290]
CYTH2 (113243347): cytohesin-2 isoform X1 [K18441]
CYTH1 (113244560): cytohesin-1 isoform X1 [K18441]
CYTH4 (113241809): cytohesin-4 [K18441]
CYTH3 (113267938): cytohesin-3 [K18441]
GNAS (113258768): LOW QUALITY PROTEIN: guanine nucleotide-binding protein G(s) subunit alpha isoforms XLas [K04632]
113258223: neuroendocrine secretory protein 55 [K04632]
ADCY1 (113257705): adenylate cyclase type 1 [K08041; EC 4.6.1.1]
ADCY2 (113260807): adenylate cyclase type 2 [K08042; EC 4.6.1.1]
ADCY3 (113270586): adenylate cyclase type 3 [K08043; EC 4.6.1.1]
ADCY4 (113246056): adenylate cyclase type 4 isoform X1 [K08044; EC 4.6.1.1]
ADCY5 (113252326): adenylate cyclase type 5 [K08045; EC 4.6.1.1]
ADCY6 (113257671): adenylate cyclase type 6 isoform X1 [K08046; EC 4.6.1.1]
ADCY7 (113252223): adenylate cyclase type 7 isoform X1 [K08047; EC 4.6.1.1]
ADCY8 (113252717): adenylate cyclase type 8 [K08048; EC 4.6.1.1]
ADCY9 (113270857): adenylate cyclase type 9 [K08049; EC 4.6.1.1]
RAPGEF3 (113257686): rap guanine nucleotide exchange factor 3 isoform X1 [K08014]
RAPGEF4 (113250770): rap guanine nucleotide exchange factor 4 isoform X1 [K04351]
DNM1 (113266460): dynamin-1 isoform X1 [K01528; EC 3.6.5.5]
DNM3 (113262829): dynamin-3 isoform X1 [K01528; EC 3.6.5.5]
DNM2 (113243001): dynamin-2 isoform X1 [K23484; EC 3.6.5.5]

## Compounds on the reference map, across all species
L-Glutamate; Calcium cation; Diacylglycerol; Phosphatidate; 3',5'-Cyclic AMP; Prostaglandin F2alpha; 1-Acyl-sn-glycerol 3-phosphate; D-myo-Inositol 1,4,5-trisphosphate; 1-Phosphatidyl-D-myo-inositol 4,5-bisphosphate; Phosphatidylinositol-3,4,5-trisphosphate; Sphingosine 1-phosphate

## Related pathways
Glycerolipid metabolism; MAPK signaling pathway; Ras signaling pathway; Calcium signaling pathway; cAMP signaling pathway; Sphingolipid signaling pathway; Endocytosis; mTOR signaling pathway; PI3K-Akt signaling pathway; Fc epsilon RI signaling pathway
